DTMP biosynthesis via salvage pathway in Devosia lucknowensis

Class: Pyrimidine metabolism. Proteins placed by automatic annotation (unreviewed entries).

Sub-pathway: dTMP from thymine
Step 1 of 2: thymidine phosphorylase (EC 2.4.2.4); pyrimidine-nucleoside phosphorylase (EC 2.4.2.2). Genes: deoA (SAMN06295905_0057, A0A1Y6E6E0)
  thymidine + phosphate = 2-deoxy-alpha-D-ribose 1-phosphate + thymine [RHEA:16037]
